Aromatic amino acid biosynthesis in Thermincola potens JR

Genome GCF_000092945.1 (Clostridia); 18 of 23 orthologous groups present.

- AroGA, 3-deoxy-D-arabino-heptulosonate 7-phosphate (DAHP) synthase (COG2876; EC 2.5.1.54): THERJR_RS00395 (WP_013118996.1, 339 aa), THERJR_RS08080 (WP_013120466.1, 337 aa), THERJR_RS08085 (WP_282432151.1, 296 aa)
  D-erythrose 4-phosphate + phosphoenolpyruvate + H2O = 7-phospho-2-dehydro-3-deoxy-D-arabino-heptonate + phosphate
- AroB, 3-dehydroquinate synthetase (COG0337; EC 4.2.3.4): THERJR_RS08760 (WP_013120602.1, 362 aa)
  7-phospho-2-dehydro-3-deoxy-D-arabino-heptonate = 3-dehydroquinate + phosphate
- AroQ, 3-dehydroquinate dehydratase (COG0757; EC 4.2.1.10): THERJR_RS08725 (WP_013120595.1, 146 aa)
  3-dehydroquinate = 3-dehydroshikimate + H2O
- AroE, Shikimate 5-dehydrogenase (COG0169; EC 1.1.1.25): THERJR_RS08840 (WP_013120618.1, 293 aa)
  shikimate + NADP(+) = 3-dehydroshikimate + NADPH + H(+)
- AroK, Shikimate kinase (COG0703; EC 2.7.1.71): THERJR_RS08765 (WP_013120603.1, 169 aa)
  shikimate + ATP = 3-phosphoshikimate + ADP + H(+)
- AroA, 5-enolpyruvylshikimate-3-phosphate synthase (COG0128; EC 2.5.1.19): THERJR_RS08070 (WP_013120464.1, 428 aa)
  3-phosphoshikimate + phosphoenolpyruvate = 5-O-(1-carboxyvinyl)-3-phosphoshikimate + phosphate
- AroC, Chorismate synthase (COG0082; EC 4.2.3.5): THERJR_RS08770 (WP_013120604.1, 384 aa)
  5-O-(1-carboxyvinyl)-3-phosphoshikimate = chorismate + phosphate
- PheA, Chorismate mutase (COG1605; EC 5.4.99.5): THERJR_RS00400 (WP_013118997.1, 387 aa)
  chorismate = prephenate
- AroH, Chorismate mutase AroH (COG4401; EC 5.4.99.5): THERJR_RS08125 (WP_013120475.1, 123 aa)
  chorismate = prephenate
- PheA2, Prephenate dehydratase (COG0077; EC 4.2.1.51): THERJR_RS00400 (WP_013118997.1, 387 aa)
  prephenate + H(+) = 3-phenylpyruvate + CO2 + H2O
- TyrA, Prephenate dehydrogenase (COG0287; EC 1.3.1.12): THERJR_RS08075 (WP_013120465.1, 369 aa)
  prephenate + NAD(+) = 3-(4-hydroxyphenyl)pyruvate + CO2 + NADH
- TrpE, Anthranilate/para-aminobenzoate synthases component I (COG0147): THERJR_RS08120 (WP_013120474.1, 488 aa), THERJR_RS14945 (WP_013121787.1, 511 aa)
- PabA, Anthranilate/para-aminobenzoate synthase component II (glutamine amidotransferase) (COG0512): THERJR_RS08115 (WP_013120473.1, 192 aa)
- TrpD, Anthranilate phosphoribosyltransferase glycosyltransferase domain (COG0547; EC 2.4.2.18): THERJR_RS08110 (WP_041588096.1, 348 aa)
  N-(5-phospho-beta-D-ribosyl)anthranilate + diphosphate = 5-phospho-alpha-D-ribose 1-diphosphate + anthranilate
- TrpF, Phosphoribosylanthranilate isomerase (COG0135; EC 5.3.1.24): THERJR_RS08100 (WP_013120470.1, 208 aa)
  N-(5-phospho-beta-D-ribosyl)anthranilate = 1-(2-carboxyphenylamino)-1-deoxy-D-ribulose 5-phosphate
- TrpC, Indole-3-glycerol phosphate synthase (COG0134; EC 4.1.1.48): THERJR_RS08105 (WP_013120471.1, 264 aa)
  1-(2-carboxyphenylamino)-1-deoxy-D-ribulose 5-phosphate + H(+) = (1S,2R)-1-C-(indol-3-yl)glycerol 3-phosphate + CO2 + H2O
- TrpA, Tryptophan synthase alpha chain (COG0159; EC 4.2.1.20): THERJR_RS08090 (WP_013120468.1, 274 aa)
  (1S,2R)-1-C-(indol-3-yl)glycerol 3-phosphate + L-serine = D-glyceraldehyde 3-phosphate + L-tryptophan + H2O
- TrpB, Tryptophan synthase beta chain (COG0133; EC 4.2.1.20): THERJR_RS08095 (WP_013120469.1, 395 aa)
  (1S,2R)-1-C-(indol-3-yl)glycerol 3-phosphate + L-serine = D-glyceraldehyde 3-phosphate + L-tryptophan + H2O
Not found in this genome: AroG1 (COG0722), AroG2 (COG3200), AroD (COG0710), AroK2 (COG1685), TrpB2 (COG1350)
